L-phenylalanine biosynthesis in Avibacterium avium

Class: Amino-acid biosynthesis. Proteins placed by automatic annotation (unreviewed entries).

Sub-pathway: phenylpyruvate from prephenate
Step 1 of 1: prephenate dehydratase (EC 4.2.1.51); chorismate mutase (EC 5.4.99.5). Genes: pheA (NCTC11297_01043, A0A379AQZ8)
  prephenate + H(+) = 3-phenylpyruvate + CO2 + H2O [RHEA:21648]
  chorismate = prephenate [RHEA:13897]
